Sulfur relay system - Pseudohalocynthiibacter aestuariivivens
KEGG pathway paed04122
Organism: Pseudohalocynthiibacter aestuariivivens (Prokaryotes > Bacteria > Alphaproteobacteria > Pseudohalocynthiibacter)
Derived from the reference map by orthology, which does not show that the pathway is active here.
Class: Genetic Information Processing > Folding, sorting and degradation

Ubiquitin and ubiquitin-like proteins (Ubls) are signalling messengers that control many cellular functions, such as cell proliferation, apoptosis, and DNA repair. It is suggested that Ub-protein modification evolved from prokaryotic sulfurtransfer systems. Molybdenum cofactor (Moco) and thiamin are sulfur-containing cofactors whose biosynthesis includes a key sulfur transfer step that uses unique sulfur carrier proteins, MoaD and ThiS. Ubiquitin, MoaD, and ThiS are all structurally related proteins whose C-termini are activated through adenylation by homologous E1-like enzymes. s2T biosynthesis may share similar chemistry with Moco and thiamin synthesis. In Saccharomyces cerevisiae, Urm1 and Uba4 function as part of a ubl protein conjugation system, though they have sequence homology to bacterial sulfur-transfer enzymes and the ability to function in sulfur transfer.

## Interactions and regulation (reference wiring, genes placed by orthology)
- G5B38_01145 [iscS] activates sseA.
- G5B38_01145 [iscS] activates G5B38_03550 [tusA].
- moaD/G5B38_01420 [moaD] binds G5B38_04635 [moeZR].
- moaD/G5B38_01420 [moaD] activates G5B38_08985 [MOCS2B].
- G5B38_01145 [iscS] activates G5B38_04635 [moeZR].

## Genes
- G5B38_01145: cysteine desulfurase [K04487; EC 2.8.1.7]
- sseA (G5B38_14330): 3-mercaptopyruvate sulfurtransferase [K01011; EC 2.8.1.1, 2.8.1.2]
- G5B38_03550: sulfurtransferase TusA family protein [K04085; EC 2.8.1.-]
- mnmA (G5B38_01830): tRNA 2-thiouridine(34) synthase MnmA [K00566; EC 2.8.1.13]
- G5B38_08985: molybdenum cofactor biosynthesis protein MoaE [K03635; EC 2.8.1.12]
- moaA (G5B38_00350): GTP 3',8-cyclase MoaA [K03639; EC 4.1.99.22]
- G5B38_01420: MoaD/ThiS family protein [K03636]
- moaD (G5B38_08990): molybdopterin converting factor subunit 1 [K03636]
- G5B38_04635: HesA/MoeB/ThiF family protein [K21147; EC 2.7.7.80, 2.7.7.-, 2.8.1.11, 2.8.1.-]
- moaC (G5B38_00770): cyclic pyranopterin monophosphate synthase MoaC [K03637; EC 4.6.1.17]
- moaB (G5B38_13255): molybdenum cofactor biosynthesis protein [K03638; EC 2.7.7.75]
- thiS (G5B38_04650): sulfur carrier protein ThiS [K03154]
